Pathway: Terpenoid backbone biosynthesis - Phaethon lepturus (White-tailed tropicbird)
KEGG pathway plet00900
Organism: Phaethon lepturus (White-tailed tropicbird) (Eukaryotes > Animals > Birds > other Neoaves)
Genes are placed on KEGG's reference pathway by orthology. The organism may not use every step.
Class: Metabolism > Metabolism of terpenoids and polyketides

## C10-C20 isoprenoid biosynthesis, non-plant eukaryotes (module M00367, complete in this genome)
1) Dimethylallyl diphosphate + Isopentenyl diphosphate => Geranyl diphosphate. Dimethylallyl diphosphate + Isopentenyl diphosphate <=> Diphosphate + Geranyl diphosphate (R01658, EC 2.5.1.1). Catalysed by farnesyl diphosphate synthase: FDPS (104628628); geranylgeranyl diphosphate synthase, type III: GGPS1 (104615820).
2) Geranyl diphosphate + Isopentenyl diphosphate => trans,trans-Farnesyl diphosphate. Geranyl diphosphate + Isopentenyl diphosphate <=> Diphosphate + trans,trans-Farnesyl diphosphate (R02003, EC 2.5.1.10). Catalysed by farnesyl diphosphate synthase: FDPS; geranylgeranyl diphosphate synthase, type III: GGPS1.
3) trans,trans-Farnesyl diphosphate + Isopentenyl diphosphate => Geranylgeranyl diphosphate. trans,trans-Farnesyl diphosphate + Isopentenyl diphosphate <=> Diphosphate + Geranylgeranyl diphosphate (R02061, EC 2.5.1.29). Catalysed by geranylgeranyl diphosphate synthase, type III: GGPS1.

## C5 isoprenoid biosynthesis, mevalonate pathway (module M00095, partly present)
1) Acetyl-CoA <=> Acetoacetyl-CoA. 2 Acetyl-CoA <=> CoA + Acetoacetyl-CoA (R00238, EC 2.3.1.9). Catalysed by acetyl-CoA C-acetyltransferase: ACAT2 (104614423), ACAT1 (104627514).
2) Acetoacetyl-CoA + Acetyl-CoA => (S)-3-Hydroxy-3-methylglutaryl-CoA. (S)-3-Hydroxy-3-methylglutaryl-CoA + CoA <=> Acetyl-CoA + H2O + Acetoacetyl-CoA (R01978, EC 2.3.3.10). Catalysed by hydroxymethylglutaryl-CoA synthase: 104616794, 104616898, HMGCS1 (104628557).
3) (S)-3-Hydroxy-3-methylglutaryl-CoA => (R)-Mevalonate. (R)-Mevalonate + CoA + 2 NADP+ <=> (S)-3-Hydroxy-3-methylglutaryl-CoA + 2 NADPH + 2 H+ (R02082, EC 1.1.1.34). Catalysed by hydroxymethylglutaryl-CoA reductase (NADPH): HMGCR (104614533).
4) (R)-Mevalonate => (R)-5-Phosphomevalonate. ATP + (R)-Mevalonate <=> ADP + (R)-5-Phosphomevalonate (R02245, EC 2.7.1.36). Catalysed by mevalonate kinase: MVK (104619616).
5) (R)-5-Phosphomevalonate => (R)-5-Diphosphomevalonate. Reaction R03245. No gene is listed for this step.
6) (R)-5-Diphosphomevalonate => Isopentenyl diphosphate. Reaction R01121. No gene is listed for this step.
7) Isopentenyl diphosphate <=> Dimethylallyl diphosphate (R01123, EC 5.3.3.2). Catalysed by isopentenyl-diphosphate Delta-isomerase: 104614490.

## Further reactions
* trans,trans-Farnesyl diphosphate => ditrans,polycis-Polyprenyl diphosphate. trans,trans-Farnesyl diphosphate + n Isopentenyl diphosphate <=> ditrans,polycis-Polyprenyl diphosphate + n Diphosphate (R05556, EC 2.5.1.87). Catalysed by ditrans,polycis-polyprenyl diphosphate synthase: DHDDS (104628104); dehydrodolichyl diphosphate syntase complex subunit NUS1: NUS1 (104620425).
* trans,trans-Farnesyl diphosphate => all-trans-Decaprenyl diphosphate. trans,trans-Farnesyl diphosphate + 7 Isopentenyl diphosphate <=> all-trans-Decaprenyl diphosphate + 7 Diphosphate (R09249, EC 2.5.1.91). Catalysed by decaprenyl-diphosphate synthase subunit 1: PDSS1 (104622348); decaprenyl-diphosphate synthase subunit 2: PDSS2 (104625085).
* trans,trans-Farnesyl diphosphate => S-Farnesyl protein. trans,trans-Farnesyl diphosphate + Protein-cysteine <=> S-Farnesyl protein + Diphosphate (R09844, EC 2.5.1.58). Catalysed by protein farnesyltransferase/geranylgeranyltransferase type-1 subunit alpha: FNTA (104615074).
* S-Farnesyl protein => Protein C-terminal S-farnesyl-L-cysteine. S-Farnesyl protein + H2O <=> Protein C-terminal S-farnesyl-L-cysteine + Peptide (R09845, EC 3.4.24.84). Catalysed by STE24 endopeptidase: ZMPSTE24 (104615116).
* Protein C-terminal S-farnesyl-L-cysteine => Protein C-terminal S-farnesyl-L-cysteine methyl ester. S-Adenosyl-L-methionine + Protein C-terminal S-farnesyl-L-cysteine <=> S-Adenosyl-L-homocysteine + Protein C-terminal S-farnesyl-L-cysteine methyl ester (R04496, EC 2.1.1.100). Catalysed by protein-S-isoprenylcysteine O-methyltransferase: ICMT (104618601).
* Farnesylcysteine => 2-trans,6-trans-Farnesal. Farnesylcysteine + Oxygen + H2O <=> 2-trans,6-trans-Farnesal + L-Cysteine + Hydrogen peroxide (R09562, EC 1.8.3.5, 1.8.3.6). Catalysed by prenylcysteine oxidase / farnesylcysteine lyase: PCYOX1 (104624114).

## Modules complete in this genome
* C10-C20 isoprenoid biosynthesis, non-plant eukaryotes (M00367)
